Cell wall organisation > cutin and suberin > cuticular lipid formation > alkane-forming pathway > CER1-CER3 alkane-forming complex > electron supply module
Zea mays, MapMan bin assignment (PLAZA 5.0)

Identifier: 21.9.1.7.1.3
Parent bin: Cell wall organisation > cutin and suberin > cuticular lipid formation > alkane-forming pathway > CER1-CER3 alkane-forming complex
Child terms with annotated genes: Cell wall organisation > cutin and suberin > cuticular lipid formation > alkane-forming pathway > CER1-CER3 alkane-forming complex > electron supply module > NADH:cytochrome-b5 reductase (CBR) (2); Cell wall organisation > cutin and suberin > cuticular lipid formation > alkane-forming pathway > CER1-CER3 alkane-forming complex > electron supply module > electron shuttle hemoprotein (Cyt-b5) (10)

Cell wall organisation > cutin and suberin > cuticular lipid formation > alkane-forming pathway > CER1-CER3 alkane-forming complex > electron supply module > NADH:cytochrome-b5 reductase (CBR) (2):
LOC100126901, LOC100191335

Cell wall organisation > cutin and suberin > cuticular lipid formation > alkane-forming pathway > CER1-CER3 alkane-forming complex > electron supply module > electron shuttle hemoprotein (Cyt-b5) (10):
LOC100381910, LOC103627487, Zm00001eb267040, Zm00001eb362250, LOC100383035, LOC100272754, LOC109943550, LOC103625878, LOC109943508, LOC100216924
